L-fucose degradation in Photorhabdus luminescens

Class: Carbohydrate degradation. Proteins placed by automatic annotation (unreviewed entries).

Sub-pathway: L-lactaldehyde and glycerone phosphate from L-fucose
Step 1 of 3: L-fucose isomerase (EC 5.3.1.25). Genes: fucI (SAMN02982990_02026, A0A1G5QPY1)
  L-fucose = L-fuculose [RHEA:17233]
Step 2 of 3: L-fuculokinase (EC 2.7.1.51). Genes: fucK (SAMN02982990_02025, A0A1G5QN51)
  L-fuculose + ATP = L-fuculose 1-phosphate + ADP + H(+) [RHEA:12376]
Step 3 of 3: L-fuculose-phosphate aldolase (EC 4.1.2.17). Genes: fucA (SAMN02982990_02028, A0A1G5QN71)
  L-fuculose 1-phosphate = (S)-lactaldehyde + dihydroxyacetone phosphate [RHEA:12933]
